Organism: Glycine max
Source: SoyCyc table of 20230103 (computationally predicted pathway/genome database)

Reaction steps:
1. sucrose + UDP + H+ => UDP-α-D-glucose + β-D-fructofuranose (EC 2.4.1.13)
   enzyme: sucrose synthase, encoded by SS
2. UDP-α-D-glucose + diphosphate <=> α-D-glucopyranose 1-phosphate + UTP + H+ (EC 2.7.7.64, 2.7.7.9)
   enzyme: UTP—glucose-1-phosphate uridylyltransferase, encoded by Glyma.02G241100, Glyma.11G231700, Glyma.11G210989, Glyma.14G210700, Glyma.06G001900, Glyma.18G025500, Glyma.18G044400, Glyma.04G245100
   enzyme: UTP-monosaccharide-1-phosphate uridylyltransferase, encoded by Glyma.06G118100
3. α-D-glucopyranose 1-phosphate <=> D-glucopyranose 6-phosphate (EC 5.4.2.2)
   enzyme: phosphoglucomutase, encoded by Glyma.05G237000, Glyma.08G044100, Glyma.10G241000, Glyma.10G210700, Glyma.20G153600, Glyma.20G018000, Glyma.20G179900, Glyma.04G149750
4. α-D-glucose 6-phosphate <=> β-D-fructofuranose 6-phosphate (EC 5.3.1.9)
   enzyme: glucose-6-phosphate isomerase, encoded by Glyma.04G032600, Glyma.04G092400, Glyma.02G212600, Glyma.14G180501, Glyma.06G093000, Glyma.06G032451, Glyma.06G094300, Glyma.06G032500, Glyma.19G017200
5. β-D-fructofuranose + ATP => H+ + β-D-fructofuranose 6-phosphate + ADP (EC 2.7.1.4)
   enzyme: fructokinase, encoded by Glyma.16G200600, Glyma.17G156200, Glyma.20G153900, Glyma.20G213300, Glyma.02G120300, Glyma.02G245800, Glyma.12G021700, Glyma.12G051800, Glyma.10G034000, Glyma.10G240800, Glyma.10G176900, Glyma.01G062100, Glyma.01G226900, Glyma.01G109700, Glyma.15G029800, Glyma.07G124500, Glyma.11G095600, Glyma.11G127200, Glyma.11G015800, Glyma.09G266300, Glyma.09G148900, Glyma.13G344500, Glyma.13G120200, Glyma.05G110500, Glyma.14G215900, Glyma.03G074800, Glyma.18G224402
   follows step 1
6. β-D-fructofuranose 1,6-bisphosphate + H2O => β-D-fructofuranose 6-phosphate + phosphate (EC 3.1.3.11; location: periplasm (sensu Gram-negative Bacteria), cytosol)
   enzyme: fructose-1,6-bisphosphatase, encoded by Glyma.16G168000, Glyma.20G166400, Glyma.20G231200, Glyma.10G225400, Glyma.08G182300, Glyma.08G067500, Glyma.15G050101, Glyma.07G142700, Glyma.07G182300, Glyma.18G193600
   follows step 7
7. ATP + β-D-fructofuranose 6-phosphate => H+ + ADP + β-D-fructofuranose 1,6-bisphosphate (EC 2.7.1.11)
   enzyme: 6-phosphofructokinase, encoded by Glyma.04G086900, Glyma.20G195733, Glyma.02G040301, Glyma.12G016500, Glyma.10G194300, Glyma.08G031700, Glyma.08G199800, Glyma.08G280700, Glyma.01G024800, Glyma.01G005400, Glyma.15G020900, Glyma.07G269500, Glyma.07G014300, Glyma.07G126400, Glyma.11G108900, Glyma.13G353400, Glyma.05G224900, Glyma.06G088600, Glyma.18G145500
8. β-D-fructofuranose 1,6-bisphosphate <=> glycerone phosphate + D-glyceraldehyde 3-phosphate (EC 4.1.2.13)
   enzyme: fructose-bisphosphate aldolase, encoded by Glyma.04G008300, Glyma.20G122500, Glyma.02G222400, Glyma.02G303000, Glyma.12G037400, Glyma.12G153001, Glyma.10G268500, Glyma.10G066700, Glyma.11G111100, Glyma.11G111400, Glyma.13G151800, Glyma.14G010900, Glyma.14G189400, Glyma.03G191500
9. glycerone phosphate <=> D-glyceraldehyde 3-phosphate (EC 5.3.1.1)
   enzyme: triose-phosphate isomerase, encoded by Glyma.10G059500, Glyma.15G038100, Glyma.13G336200, Glyma.13G146200, Glyma.03G185800, Glyma.19G186000
10. D-glyceraldehyde 3-phosphate + phosphate + NAD+ <=> H+ + 3-phospho-D-glyceroyl phosphate + NADH (EC 1.2.1.12)
   enzyme: glyceraldehyde-3-phosphate dehydrogenase, encoded by Glyma.16G081400, Glyma.04G193500, Glyma.04G193400, Glyma.11G247600, Glyma.05G073100, Glyma.06G172600, Glyma.06G172551, Glyma.06G172700, Glyma.03G092700, Glyma.19G078300, Glyma.18G009700
   follows step 8
11. 3-phospho-D-glyceroyl phosphate + ADP <=> 3-phospho-D-glycerate + ATP (EC 2.7.2.3)
   enzyme: phosphoglycerate kinase, encoded by Glyma.08G165400, Glyma.08G165500, Glyma.15G262100, Glyma.15G261900, Glyma.13G045400, Glyma.19G049732
12. 3-phospho-D-glycerate <=> 2-phospho-D-glycerate (EC 5.4.2.11)
   enzyme: phosphoglycerate mutase, encoded by Glyma.06G105600, Glyma.14G170700, Glyma.13G087800, Glyma.08G138100, Glyma.08G144433, Glyma.02G066000, Glyma.04G104500, Glyma.16G146900
13. 3-phospho-D-glycerate <=> 2-phospho-D-glycerate (EC 5.4.2.12)
   enzyme: 2,3-bisphosphoglycerate-independent phosphoglycerate mutase, encoded by Glyma.09G270500, Glyma.03G146850, Glyma.18G219100, Glyma.18G279400
   follows step 11
14. 2-phospho-D-glycerate <=> phosphoenolpyruvate + H2O (EC 4.2.1.11)
   enzyme: enolase, encoded by Glyma.16G100866, Glyma.16G204600, Glyma.04G144300, Glyma.04G157000, Glyma.02G304200, Glyma.15G235300, Glyma.15G207833, Glyma.09G153900, Glyma.14G009600, Glyma.06G208200, Glyma.03G190500, Glyma.19G190900
   follows step 12
15. H+ + phosphoenolpyruvate + ADP => pyruvate + ATP (EC 2.7.1.40)
   enzyme: pyruvate kinase, encoded by Glyma.16G152300, Glyma.16G173100, Glyma.20G211200, Glyma.20G189300, Glyma.20G164500, Glyma.20G024800, Glyma.20G136200, Glyma.02G071002, Glyma.02G165300, Glyma.02G071100, Glyma.02G165000, Glyma.10G065000, Glyma.10G178900, Glyma.10G227800, Glyma.10G255100, Glyma.10G201100, Glyma.01G200200, Glyma.07G224800, Glyma.11G041902, Glyma.09G126300, Glyma.13G149800, Glyma.05G000700, Glyma.05G095000, Glyma.05G079651, Glyma.03G189700, Glyma.19G000700, Glyma.19G190100
   follows step 16
16. H2O + pyruvate + ATP <=> 2 H+ + phosphate + phosphoenolpyruvate + AMP (EC 2.7.9.2)
   no enzyme is linked to this step in the database
17. pyruvate + NADH + H+ <=> (S)-lactate + NAD+ (EC 1.1.1.27)
   enzyme: L-lactate dehydrogenase, encoded by Glyma.17G140600, Glyma.01G210400, Glyma.05G058100
18. H+ + pyruvate => acetaldehyde + CO2 (EC 4.1.1.1)
   enzyme: pyruvate decarboxylase, encoded by Glyma.18G204200, Glyma.03G055100, Glyma.13G231700, Glyma.07G153100, Glyma.15G080800, Glyma.15G056400, Glyma.01G118000, Glyma.08G176600
19. acetaldehyde + NADH + H+ <=> ethanol + NAD+ (EC 1.1.1.1)
   enzyme: alcohol dehydrogenase, encoded by Glyma.18G200300, Glyma.19G170100, Glyma.03G168700, Glyma.03G059600, Glyma.06G122600, Glyma.14G121200, Glyma.14G042200, Glyma.14G042000, Glyma.14G156400, Glyma.14G042800, Glyma.14G042600, Glyma.13G035200, Glyma.09G161600, Glyma.07G149400, Glyma.01G116300, Glyma.01G116700, Glyma.01G116500, Glyma.10G041000, Glyma.12G015500, Glyma.12G015100, Glyma.12G015400, Glyma.12G015300, Glyma.02G274000, Glyma.02G274100, Glyma.U036800, Glyma.20G050300, Glyma.04G213900, Glyma.04G240800, Glyma.16G128140

Genes (211): SS, Glyma.02G241100, Glyma.11G231700, Glyma.11G210989, Glyma.14G210700, Glyma.06G001900, Glyma.18G025500, Glyma.18G044400, Glyma.06G118100, Glyma.04G245100, Glyma.05G237000, Glyma.08G044100, Glyma.10G241000, Glyma.10G210700, Glyma.20G153600, Glyma.20G018000, Glyma.20G179900, Glyma.04G149750, Glyma.04G032600, Glyma.04G092400, Glyma.02G212600, Glyma.14G180501, Glyma.06G093000, Glyma.06G032451, Glyma.06G094300, Glyma.06G032500, Glyma.19G017200, Glyma.16G200600, Glyma.17G156200, Glyma.20G153900, Glyma.20G213300, Glyma.02G120300, Glyma.02G245800, Glyma.12G021700, Glyma.12G051800, Glyma.10G034000, Glyma.10G240800, Glyma.10G176900, Glyma.01G062100, Glyma.01G226900, Glyma.01G109700, Glyma.15G029800, Glyma.07G124500, Glyma.11G095600, Glyma.11G127200, Glyma.11G015800, Glyma.09G266300, Glyma.09G148900, Glyma.13G344500, Glyma.13G120200, Glyma.05G110500, Glyma.14G215900, Glyma.03G074800, Glyma.18G224402, Glyma.16G168000, Glyma.20G166400, Glyma.20G231200, Glyma.10G225400, Glyma.08G182300, Glyma.08G067500, Glyma.15G050101, Glyma.07G142700, Glyma.07G182300, Glyma.18G193600, Glyma.04G086900, Glyma.20G195733, Glyma.02G040301, Glyma.12G016500, Glyma.10G194300, Glyma.08G031700, Glyma.08G199800, Glyma.08G280700, Glyma.01G024800, Glyma.01G005400, Glyma.15G020900, Glyma.07G269500, Glyma.07G014300, Glyma.07G126400, Glyma.11G108900, Glyma.13G353400, Glyma.05G224900, Glyma.06G088600, Glyma.18G145500, Glyma.04G008300, Glyma.20G122500, Glyma.02G222400, Glyma.02G303000, Glyma.12G037400, Glyma.12G153001, Glyma.10G268500, Glyma.10G066700, Glyma.11G111100, Glyma.11G111400, Glyma.13G151800, Glyma.14G010900, Glyma.14G189400, Glyma.03G191500, Glyma.10G059500, Glyma.15G038100, Glyma.13G336200, Glyma.13G146200, Glyma.03G185800, Glyma.19G186000, Glyma.16G081400, Glyma.04G193500, Glyma.04G193400, Glyma.11G247600, Glyma.05G073100, Glyma.06G172600, Glyma.06G172551, Glyma.06G172700, Glyma.03G092700, Glyma.19G078300, Glyma.18G009700, Glyma.08G165400, Glyma.08G165500, Glyma.15G262100, Glyma.15G261900, Glyma.13G045400, Glyma.19G049732, Glyma.06G105600, Glyma.14G170700, Glyma.13G087800, Glyma.08G138100, Glyma.08G144433, Glyma.02G066000, Glyma.04G104500, Glyma.16G146900, Glyma.09G270500, Glyma.03G146850, Glyma.18G219100, Glyma.18G279400, Glyma.16G100866, Glyma.16G204600, Glyma.04G144300, Glyma.04G157000, Glyma.02G304200, Glyma.15G235300, Glyma.15G207833, Glyma.09G153900, Glyma.14G009600, Glyma.06G208200, Glyma.03G190500, Glyma.19G190900, Glyma.16G152300, Glyma.16G173100, Glyma.20G211200, Glyma.20G189300, Glyma.20G164500, Glyma.20G024800, Glyma.20G136200, Glyma.02G071002, Glyma.02G165300, Glyma.02G071100, Glyma.02G165000, Glyma.10G065000, Glyma.10G178900, Glyma.10G227800, Glyma.10G255100, Glyma.10G201100, Glyma.01G200200, Glyma.07G224800, Glyma.11G041902, Glyma.09G126300, Glyma.13G149800, Glyma.05G000700, Glyma.05G095000, Glyma.05G079651, Glyma.03G189700, Glyma.19G000700, Glyma.19G190100, Glyma.17G140600, Glyma.01G210400, Glyma.05G058100, Glyma.18G204200, Glyma.03G055100, Glyma.13G231700, Glyma.07G153100, Glyma.15G080800, Glyma.15G056400, Glyma.01G118000, Glyma.08G176600, Glyma.18G200300, Glyma.19G170100, Glyma.03G168700, Glyma.03G059600, Glyma.06G122600, Glyma.14G121200, Glyma.14G042200, Glyma.14G042000, Glyma.14G156400, Glyma.14G042800, Glyma.14G042600, Glyma.13G035200, Glyma.09G161600, Glyma.07G149400, Glyma.01G116300, Glyma.01G116700, Glyma.01G116500, Glyma.10G041000, Glyma.12G015500, Glyma.12G015100, Glyma.12G015400, Glyma.12G015300, Glyma.02G274000, Glyma.02G274100, Glyma.U036800, Glyma.20G050300, Glyma.04G213900, Glyma.04G240800, Glyma.16G128140

Pathway name: superpathway of anaerobic sucrose degradation

Identifier: PWY-7345
Synonyms: sucrose degradation to ethanol and lactate (anaerobic)
Pathway class: Sucrose Degradation
Sub-pathways: sucrose degradation II (sucrose synthase); glycolysis II (from fructose 6-phosphate); pyruvate fermentation to ethanol II; pyruvate fermentation to (S)-lactate
Expected taxonomic range: Viridiplantae
Evidence in the reference record: experimental

Summary (from the reference record of this pathway):
Oxygen deprivation is a primary stress in plants subjected to flooding. Under low oxygen tensions, plants modify several aspects of their metabolism, in particular by shifting from respiratory to fermentative energy production. Increased activity of the ethanol fermentation pathway from pyruvate allows reoxidation of NADH produced in glycolysis, thus enabling the plant to generate ATP independent of oxidative phosphorylation [PMID 11787018]. Anaerobic treatment of maize seedling was shown to drastically alter the profile of total protein synthesis. In an anaerobic environment 20 proteins, which account for more than 70% of the total translation, are selectively synthesized [PMID 7418006]. Most of the anaerobic proteins identified were found to be enzymes of glycolysis or sugar-phosphate metabolism: sucrose synthase, aldolase, pyruvate decarboxylase, enolase, glucose-6-phosphate isomerase, glyceraldehyde-3-phosphate dehydrogenase, alcohol dehydrogenase [PMID 12509333]. Under anaerobic conditions, sucrose is mobilized from several other pathways to enter glycolysis via its conversion to glucose and fructose. Whereas in an aerobic environment pyruvate, the end-product of glycolysis, is metabolized into acetyl-CoA and carbon dioxide, under anaerobic conditions, pyruvate is metabolized to form either lactate or ethanol. Evidence suggests that the reduction of pyruvate to lactate by lactate dehydrogenase is a minor pathway in plants. Indeed, the lowering of pH concomitant with lactate accumulation is likely to switch off lactate production whilst activating pyruvate decarboxylase involved in the conversion of pyruvate to acetaldehyde, in turn metabolized to ethanol by alcohol dehydrogenase.
